# Glutathione metabolism - Spiroplasma kunkelii
KEGG pathway skn00480
Organism: Spiroplasma kunkelii (Prokaryotes > Bacteria > Mycoplasmatota > Spiroplasma)
Projected from a reference pathway through KEGG orthologs, so not all of it need apply to this organism.
Only part of this genome's gene assignments is listed here.
Class: Metabolism > Metabolism of other amino acids

## Reactions
- Cys-Gly => Glycine + L-Cysteine. Cys-Gly + H2O <=> L-Cysteine + Glycine (R00899, EC 3.4.11.1). Catalysed by leucyl aminopeptidase: pepA (SKUN_001402).
- R-S-Cysteinylglycine => S-Substituted L-cysteine + Glycine. R-S-Cysteinylglycine + H2O <=> S-Substituted L-cysteine + Glycine (R04951, EC 3.4.11.1). Catalysed by leucyl aminopeptidase: pepA.
